Iron-sulfur cluster biosynthesis in Frischella perrara

Class: Cofactor biosynthesis. Proteins placed by automatic annotation (unreviewed entries).

Member: cysteine desulfurase (EC 2.8.1.7). Genes: iscS (FPB0191_00148, A0A0A7RXF4)
  (sulfur carrier)-H + L-cysteine = (sulfur carrier)-SH + L-alanine [RHEA:43892]
